Glutamate metabolism in Bacillus daliensis CGMCC 1 10369
Subsystem of EMBL GEMs Bacillus daliensis CGMCC 1 10369, a genome-scale metabolic model of Bacillus daliensis CGMCC 1 10369. It holds 4 reactions and 5 genes.
The model file names no subsystems; reactions are grouped by the subsystem or pathway that their identifiers have in BiGG, VMH, KEGG or MetaCyc, so a group may be only a fragment of its pathway.

1. Glutamine synthetase (GLNS), EC 6.3.1.2
   ATP + L-Glutamate + Ammonium → ADP + L-Glutamine + H+ + Phosphate  (cytosol)
   Genes: WP_090840098.1

2. Glutamate synthase (NADPH) (GLUSy), EC 1.4.1.13
   2-Oxoglutarate + L-Glutamine + H+ + Nicotinamide adenine dinucleotide phosphate - reduced → 2 L-Glutamate + Nicotinamide adenine dinucleotide phosphate  (cytosol)
   Genes: WP_090842909.1 and WP_090842910.1

3. Glutamate dehydrogenase  NAD (GLUDxi), EC 1.4.1.4
   L-Glutamate + H2O + Nicotinamide adenine dinucleotide → 2-Oxoglutarate + H+ + Nicotinamide adenine dinucleotide - reduced + Ammonium  (cytosol)
   Genes: WP_090840523.1 or WP_090843480.1

4. Glutamate dehydrogenase (NADP) (GLUDy), EC 1.4.1.4
   L-Glutamate + H2O + Nicotinamide adenine dinucleotide phosphate ⇌ 2-Oxoglutarate + H+ + Nicotinamide adenine dinucleotide phosphate - reduced + Ammonium  (cytosol)
   Genes: WP_090843480.1